Glycogen biosynthesis in Corynebacterium lactis RW2-5

Class: Glycan biosynthesis. Proteins placed by automatic annotation (unreviewed entries).

Member: glucose-1-phosphate adenylyltransferase (EC 2.7.7.27). Genes: glgC (CLAC_04280, A0A0K2GZD5)
  alpha-D-glucose 1-phosphate + ATP + H(+) = ADP-alpha-D-glucose + diphosphate [RHEA:12120]
Member: maltokinase (EC 2.7.1.175). Genes: CLAC_08615 (A0A0K2H247)
  D-maltose + ATP = alpha-maltose 1-phosphate + ADP + H(+) [RHEA:31915]
Other members. Genes: glgB (CLAC_04645, A0A0K2GZ94)
